Mureine biosynthesis in Dialister massiliensis Marseille-P5638

Genome GCF_900343095.1 (Negativicutes); 11 of 11 orthologous groups present.

- MurA, UDP-N-acetylglucosamine enolpyruvyl transferase (COG0766; EC 2.5.1.7): DHT67_RS00965 (WP_108849686.1, 419 aa)
  phosphoenolpyruvate + UDP-N-acetyl-alpha-D-glucosamine = UDP-N-acetyl-3-O-(1-carboxyvinyl)-alpha-D-glucosamine + phosphate
- MurB, UDP-N-acetylmuramate dehydrogenase (COG0812; 1.3.1.98): DHT67_RS02640 (WP_108849850.1, 302 aa), DHT67_RS04435 (WP_108850047.1, 308 aa)
  UDP-N-acetyl-alpha-D-muramate + NADP(+) = UDP-N-acetyl-3-O-(1-carboxyvinyl)-alpha-D-glucosamine + NADPH + H(+)
- MurC, UDP-N-acetylmuramate-alanine ligase (COG0773; EC 6.3.2.8): DHT67_RS01270 (WP_108849718.1, 468 aa)
  UDP-N-acetyl-alpha-D-muramate + L-alanine + ATP = UDP-N-acetyl-alpha-D-muramoyl-L-alanine + ADP + phosphate + H(+)
- MurD, UDP-N-acetylmuramoylalanine-D-glutamate ligase (COG0771; EC 6.3.2.9): DHT67_RS01260 (WP_108849717.1, 451 aa)
  UDP-N-acetyl-alpha-D-muramoyl-L-alanine + D-glutamate + ATP = UDP-N-acetyl-alpha-D-muramoyl-L-alanyl-D-glutamate + ADP + phosphate + H(+)
- MurE, UDP-N-acetylmuramyl tripeptide synthase (COG0769; EC 6.3.2.13): DHT67_RS01245 (WP_022382130.1, 501 aa)
  UDP-N-acetyl-alpha-D-muramoyl-L-alanyl-D-glutamate + meso-2,6-diaminopimelate + ATP = UDP-N-acetyl-alpha-D-muramoyl-L-alanyl-gamma-D-glutamyl-meso-2,6-diaminopimelate + ADP + phosphate + H(+)
- MurF, UDP-N-acetylmuramyl pentapeptide synthase (COG0770; EC 6.3.2.10): DHT67_RS01250 (WP_022382129.1, 460 aa)
  UDP-N-acetyl-alpha-D-muramoyl-L-alanyl-gamma-D-glutamyl-L-lysine + D-alanyl-D-alanine + ATP = UDP-N-acetyl-alpha-D-muramoyl-L-alanyl-gamma-D-glutamyl-L-lysyl-D-alanyl-D-alanine + ADP + phosphate + H(+)
- Rfe, UDP-N-acetylmuramyl pentapeptide phosphotransferase/UDP-N-acetylglucosamine-1-phosphate transferase (COG0472; EC 2.7.8.13): DHT67_RS01255 (WP_022382128.1, 323 aa), DHT67_RS08625 (WP_022382463.1, 370 aa)
  UDP-N-acetyl-alpha-D-muramoyl-L-alanyl-gamma-D-glutamyl-L-lysyl-D-alanyl-D-alanine + di-trans,octa-cis-undecaprenyl phosphate = Mur2Ac(oyl-L-Ala-gamma-D-Glu-L-Lys-D-Ala-D-Ala)-di-trans,octa-cis-undecaprenyl diphosphate + UMP
- MurG, UDP-N-acetylglucosamine:LPS N-acetylglucosamine transferase (COG0707; EC 2.4.1.227): DHT67_RS01265 (WP_022382126.1, 375 aa), DHT67_RS02245 (WP_022382720.1, 367 aa), DHT67_RS08885 (WP_231939285.1, 395 aa)
  Mur2Ac(oyl-L-Ala-gamma-D-Glu-L-Lys-D-Ala-D-Ala)-di-trans,octa-cis-undecaprenyl diphosphate + UDP-N-acetyl-alpha-D-glucosamine = beta-D-GlcNAc-(1->4)-Mur2Ac(oyl-L-Ala-gamma-D-Glu-L-Lys-D-Ala-D-Ala)-di-trans,octa-cis-undecaprenyl diphosphate + UDP + H(+)
- MurI, Glutamate racemase (COG0796; EC 5.1.1.3): DHT67_RS04225 (WP_022381508.1, 257 aa)
  L-glutamate = D-glutamate
- DdlA, D-alanine-D-alanine ligase (COG1181; EC 6.3.2.4): DHT67_RS01275 (WP_022382124.1, 311 aa)
  2 D-alanine + ATP = D-alanyl-D-alanine + ADP + phosphate + H(+)
- Alr, Alanine racemase (COG0787; EC 5.1.1.1): DHT67_RS00375 (WP_108849620.1, 368 aa)
  L-alanine = D-alanine
